Protein glycosylation in Enemella evansiae

Class: Protein modification. Proteins placed by automatic annotation (unreviewed entries).

Other members. Genes: CGZ94_11085 (A0A255GG51)
